One subsystem of AGORA2 Providencia burhodogranariea DSM 19968, a genome-scale metabolic model of Providencia burhodogranariea DSM 19968, version 2.01: 11 reactions and 8 genes.
Reactions are grouped by the subsystem they have in other AGORA2 strains.

- H2O + N6-Acetyl-LL-2,6-diaminoheptanedioate <-> LL-2,6-Diaminoheptanedioate + Acetate in the cytoplasm. N-acetyl-L,L-diaminopimelate deacetylase (EC 3.5.1.47), encoded by OOA_RS00895. MetaNetX MNXR6536.
- LL-2,6-Diaminoheptanedioate <-> meso-2,6-Diaminoheptanedioate in the cytoplasm. diaminopimelate epimerase (EC 5.1.1.7), encoded by OOA_RS10935. MetaNetX MNXR1432.
- meso-2,6-Diaminoheptanedioate + H+ -> CO2 + L-lysine in the cytoplasm. diaminopimelate decarboxylase (EC 4.1.1.20), encoded by OOA_RS17360. MetaNetX MNXR1430.
- L-lysine <-> (3S)-3,6-Diaminohexanoate in the cytoplasm. Lysine 2,3-aminomutase (EC 5.4.3.2), encoded by OOA_RS12585. MetaNetX MNXR3345.
- H+ + L-lysine -> 1,5-Diaminopentane + CO2 in the cytoplasm. lysine decarboxylase (EC 4.1.1.18), encoded by OOA_RS05835. MetaNetX MNXR3346.
- L-Aspartate 4-semialdehyde + Pyruvate -> 2,3-Dihydrodipicolinate + 2 H2O + H+ in the cytoplasm. dihydrodipicolinate synthase (EC 4.3.3.7), no gene assigned. MetaNetX MNXR1557.
- 2,3-Dihydrodipicolinate + H+ + NADPH <-> NADP+ + 2,3,4,5-Tetrahydrodipicolinate in the cytoplasm. Dihydrodipicolinate reductase (NADPH), reversible (EC 1.3.1.26), no gene assigned.
- H2O + Succinyl-CoA + 2,3,4,5-Tetrahydrodipicolinate -> CoA + N-Succinyl-2-L-amino-6-oxoheptanedioate in the cytoplasm. tetrahydrodipicolinate succinylase (EC 2.3.1.117), encoded by OOA_RS13845. MetaNetX MNXR5036.
- 2-Oxoglutarate + N-Succinyl-LL-2,6-diaminoheptanedioate <-> L-glutamate + N-Succinyl-2-L-amino-6-oxoheptanedioate in the cytoplasm. succinyldiaminopimelate transaminase (EC 2.6.1.17), encoded by OOA_RS14330. MetaNetX MNXR32377.
- L-2-Amino-6-oxopimelate -> H2O + H+ + 2,3,4,5-Tetrahydrodipicolinate in the cytoplasm. L-2-Amino-6-oxopimelate conversion to 2,3,4,5-Tetrahydrodipicolinate (spontaneous), no gene assigned. MetaNetX MNXR15641.
- H2O + N-Succinyl-LL-2,6-diaminoheptanedioate -> LL-2,6-Diaminoheptanedioate + Succinate in the cytoplasm. succinyl-diaminopimelate desuccinylase (EC 3.5.1.18), encoded by OOA_RS04515. MetaNetX MNXR4792.

Subsystem: Lysine metabolism